IMP biosynthesis via de novo pathway in Frankia torreyi

Class: Purine metabolism. Proteins placed by automatic annotation (unreviewed entries).

Sub-pathway: IMP from 5-formamido-1-(5-phospho-D-ribosyl)imidazole-4-carboxamide
Step 1 of 1: IMP cyclohydrolase (EC 3.5.4.10); phosphoribosylaminoimidazolecarboxamide formyltransferase (EC 2.1.2.3). Genes: purH (FF36_01546, A0A0D8BIP6)
  IMP + H2O = 5-formamido-1-(5-phospho-D-ribosyl)imidazole-4-carboxamide [RHEA:18445]
  (6R)-10-formyltetrahydrofolate + 5-amino-1-(5-phospho-beta-D-ribosyl)imidazole-4-carboxamide = 5-formamido-1-(5-phospho-D-ribosyl)imidazole-4-carboxamide + (6S)-5,6,7,8-tetrahydrofolate [RHEA:22192]

Sub-pathway: N(1)-(5-phospho-D-ribosyl)glycinamide from 5-phospho-alpha-D-ribose 1-diphosphate
Step 1 of 2: amidophosphoribosyltransferase (EC 2.4.2.14). Genes: purF (FF36_02863, A0A0D8BFQ6)
  5-phospho-beta-D-ribosylamine + L-glutamate + diphosphate = 5-phospho-alpha-D-ribose 1-diphosphate + L-glutamine + H2O [RHEA:14905]
Step 2 of 2: phosphoribosylamine--glycine ligase (EC 6.3.4.13). Genes: purD (FF36_01248, A0A0D8BKA8)
  5-phospho-beta-D-ribosylamine + glycine + ATP = N(1)-(5-phospho-beta-D-ribosyl)glycinamide + ADP + phosphate + H(+) [RHEA:17453]

Sub-pathway: N(2)-formyl-N(1)-(5-phospho-D-ribosyl)glycinamide from N(1)-(5-phospho-D-ribosyl)glycinamide (10-formyl THF route)
Step 1 of 1: phosphoribosylglycinamide formyltransferase 1 (EC 2.1.2.2). Genes: purN (FF36_01545, A0A0D8BL64)
  N(1)-(5-phospho-beta-D-ribosyl)glycinamide + (6R)-10-formyltetrahydrofolate = N(2)-formyl-N(1)-(5-phospho-beta-D-ribosyl)glycinamide + (6S)-5,6,7,8-tetrahydrofolate + H(+) [RHEA:15053]

Sub-pathway: 5-amino-1-(5-phospho-D-ribosyl)imidazole from N(2)-formyl-N(1)-(5-phospho-D-ribosyl)glycinamide
Step 1 of 2: phosphoribosylformylglycinamidine synthase (EC 6.3.5.3). Genes: purL (FF36_03486, A0A0D8BD96), purS (FF36_03477, A0A0D8BE39)
  N(2)-formyl-N(1)-(5-phospho-beta-D-ribosyl)glycinamide + L-glutamine + ATP + H2O = 2-formamido-N(1)-(5-O-phospho-beta-D-ribosyl)acetamidine + L-glutamate + ADP + phosphate + H(+) [RHEA:17129]
Step 1 of 2: phosphoribosylformylglycinamidine synthase (EC 6.3.5.3); glutaminase (EC 3.5.1.2). Genes: purQ (FF36_03495, A0A0D8BFP7)
  N(2)-formyl-N(1)-(5-phospho-beta-D-ribosyl)glycinamide + L-glutamine + ATP + H2O = 2-formamido-N(1)-(5-O-phospho-beta-D-ribosyl)acetamidine + L-glutamate + ADP + phosphate + H(+) [RHEA:17129]
  L-glutamine + H2O = L-glutamate + NH4(+) [RHEA:15889]
Step 2 of 2: phosphoribosylformylglycinamidine cyclo-ligase (EC 6.3.3.1). Genes: purM (FF36_02864, A0A0D8BFG5)
  2-formamido-N(1)-(5-O-phospho-beta-D-ribosyl)acetamidine + ATP = 5-amino-1-(5-phospho-beta-D-ribosyl)imidazole + ADP + phosphate + H(+) [RHEA:23032]

Sub-pathway: 5-amino-1-(5-phospho-D-ribosyl)imidazole-4-carboxylate from 5-amino-1-(5-phospho-D-ribosyl)imidazole (N5-CAIR route)
Step 2 of 2: 5-(carboxyamino)imidazole ribonucleotide mutase (EC 5.4.99.18). Genes: purE (FF36_01249, A0A0D8BK52)
  5-carboxyamino-1-(5-phospho-D-ribosyl)imidazole + H(+) = 5-amino-1-(5-phospho-D-ribosyl)imidazole-4-carboxylate [RHEA:13193]

Sub-pathway: 5-amino-1-(5-phospho-D-ribosyl)imidazole-4-carboxamide from 5-amino-1-(5-phospho-D-ribosyl)imidazole-4-carboxylate
Step 1 of 2: phosphoribosylaminoimidazolesuccinocarboxamide synthase (EC 6.3.2.6). Genes: purC (FF36_01253, A0A0D8BKA9)
  5-amino-1-(5-phospho-D-ribosyl)imidazole-4-carboxylate + L-aspartate + ATP = (2S)-2-[5-amino-1-(5-phospho-beta-D-ribosyl)imidazole-4-carboxamido]succinate + ADP + phosphate + 2 H(+) [RHEA:22628]
Step 2 of 2: adenylosuccinate lyase (EC 4.3.2.2). Genes: FF36_01250 (A0A0D8BM56)
  (2S)-2-[5-amino-1-(5-phospho-beta-D-ribosyl)imidazole-4-carboxamido]succinate = 5-amino-1-(5-phospho-beta-D-ribosyl)imidazole-4-carboxamide + fumarate [RHEA:23920]
  N(6)-(1,2-dicarboxyethyl)-AMP = fumarate + AMP [RHEA:16853]

Sub-pathway: formate from 10-formyl-5,6,7,8-tetrahydrofolate
Step 1 of 1: formyltetrahydrofolate deformylase (EC 3.5.1.10). Genes: purU (FF36_05069, A0A0D8B8M2)
  (6R)-10-formyltetrahydrofolate + H2O = (6S)-5,6,7,8-tetrahydrofolate + formate + H(+) [RHEA:19833]
